Pathway: Benzoate degradation - Curtobacterium sp. BH-2-1-1
KEGG pathway cub00362
Organism: Curtobacterium sp. BH-2-1-1 (Prokaryotes > Bacteria > Actinomycetota > Curtobacterium)
Projected from a reference pathway through KEGG orthologs, so not all of it need apply to this organism.
Class: Metabolism > Xenobiotics biodegradation and metabolism

Reactions:
* Cyclohexane-1-carboxylate => Cyclohexane-1-carbonyl-CoA. Cyclohexane-1-carboxylate + CoA + ATP <=> Cyclohexane-1-carbonyl-CoA + AMP + Diphosphate (R05620, EC 6.2.1.-). Catalysed by cyclohexanecarboxylate-CoA ligase: BJK06_01405.
* Cyclohexane-1-carboxylate => trans-4-Hydroxycyclohexanecarboxylate. Cyclohexane-1-carboxylate + 2 Reduced ferredoxin + Oxygen + 2 H+ <=> trans-4-Hydroxycyclohexanecarboxylate + 2 Oxidized ferredoxin + H2O (R13327, EC 1.14.15.40). Catalysed by 3-phenylpropionate/trans-cinnamate dioxygenase ferredoxin reductase component: BJK06_06375.
* Catechol => 2-Hydroxymuconate semialdehyde. Catechol + Oxygen <=> 2-Hydroxymuconate semialdehyde (R00816, EC 1.13.11.2). Catalysed by catechol 2,3-dioxygenase: BJK06_05320.
* 3-Oxoadipyl-CoA => Succinyl-CoA + Acetyl-CoA. Succinyl-CoA + Acetyl-CoA <=> CoA + 3-Oxoadipyl-CoA (R00829, EC 2.3.1.16). Catalysed by acetyl-CoA acyltransferase: BJK06_16585.
* 2-Carboxy-2,5-dihydro-5-oxofuran-2-acetate <=> 2-Oxo-2,3-dihydrofuran-5-acetate. 2-Carboxy-2,5-dihydro-5-oxofuran-2-acetate <=> 2-Oxo-2,3-dihydrofuran-5-acetate + CO2 (R03470, EC 4.1.1.44). Catalysed by 4-carboxymuconolactone decarboxylase: BJK06_04575, BJK06_11165.
* 3-Oxopimeloyl-CoA => Glutaryl-CoA. 3-Oxopimeloyl-CoA + CoA <=> Glutaryl-CoA + Acetyl-CoA (R05586, EC 2.3.1.16). Catalysed by acetyl-CoA acyltransferase: BJK06_16585.
* Glutaryl-CoA => Crotonoyl-CoA. Glutaryl-CoA + Electron-transferring flavoprotein <=> Crotonoyl-CoA + Reduced electron-transferring flavoprotein + CO2 (R02488, EC 1.3.8.6). Catalysed by glutaryl-CoA dehydrogenase: BJK06_15290.
* (S)-3-Hydroxybutanoyl-CoA => Acetoacetyl-CoA. (S)-3-Hydroxybutanoyl-CoA + NADP+ <=> Acetoacetyl-CoA + NADPH + H+ (R01976, EC 1.1.1.157). Catalysed by 3-hydroxybutyryl-CoA dehydrogenase: BJK06_07775.
* Acetoacetyl-CoA => Acetyl-CoA. 2 Acetyl-CoA <=> CoA + Acetoacetyl-CoA (R00238, EC 2.3.1.16). Catalysed by acetyl-CoA acyltransferase: BJK06_16585.
* 3-Sulfocatechol => 2-Hydroxymuconate. 3-Sulfocatechol + Oxygen + H2O <=> 2-Hydroxymuconate + Sulfite (R07795, EC 1.13.11.2). Catalysed by catechol 2,3-dioxygenase: BJK06_05320.
